DNA replication in Candidatus Paraburkholderia kirkii UZHbot1

Class: Genetic information processing. Proteins placed by automatic annotation (unreviewed entries).

Member: ribonucleoside-diphosphate reductase (EC 1.17.4.1). Genes: BKIR_c8_3456 (G4MI29), BKIR_c8_3461 (G4MI34)
  a 2'-deoxyribonucleoside 5'-diphosphate + [thioredoxin]-disulfide + H2O = a ribonucleoside 5'-diphosphate + [thioredoxin]-dithiol [RHEA:23252]
